L-proline degradation into L-glutamate in Streptomyces bingchenggensis BCW-1

Class: Amino-acid degradation. Proteins placed by automatic annotation (unreviewed entries).

Sub-pathway: L-glutamate from L-proline
Step 1 of 2: proline dehydrogenase (EC 1.5.5.2). Genes: SBI_03535 (D7CCD7)
  L-proline + a quinone = (S)-1-pyrroline-5-carboxylate + a quinol + H(+) [RHEA:23784]
Step 2 of 2: L-glutamate gamma-semialdehyde dehydrogenase (EC 1.2.1.88). Genes: SBI_03534 (D7CCD6)
  L-glutamate 5-semialdehyde + NAD(+) + H2O = L-glutamate + NADH + 2 H(+) [RHEA:30235]
